Organism: Anoxybacillus flavithermus. Proteins placed by automatic annotation (unreviewed entries).

Sub-pathway: iminoaspartate from L-aspartate (oxidase route)
Step 1 of 1: L-aspartate oxidase (EC 1.4.3.16). Genes: TAF16_2278 (A0A178T7Z0)
  L-aspartate + O2 = iminosuccinate + H2O2 [RHEA:25876]

Sub-pathway: nicotinate D-ribonucleotide from nicotinate
Step 1 of 1: nicotinate phosphoribosyltransferase (EC 6.3.4.21); nicotinate-nucleotide diphosphorylase (carboxylating) (EC 2.4.2.19). Genes: TAF16_1738 (A0A178TCG3)
  5-phospho-alpha-D-ribose 1-diphosphate + nicotinate + ATP + H2O = nicotinate beta-D-ribonucleotide + ADP + phosphate + diphosphate [RHEA:36163]
  nicotinate beta-D-ribonucleotide + CO2 + diphosphate = quinolinate + 5-phospho-alpha-D-ribose 1-diphosphate + 2 H(+) [RHEA:12733]

Sub-pathway: quinolinate from iminoaspartate
Step 1 of 1: quinolinate synthase (EC 2.5.1.72). Genes: nadA (TAF16_2276, A0A178T6F4)
  iminosuccinate + dihydroxyacetone phosphate = quinolinate + phosphate + 2 H2O + H(+) [RHEA:25888]

Sub-pathway: nicotinate D-ribonucleotide from quinolinate
Step 1 of 1: nicotinate-nucleotide diphosphorylase (carboxylating) (EC 2.4.2.19). Genes: TAF16_2277 (A0A178TAP5)
  nicotinate beta-D-ribonucleotide + CO2 + diphosphate = quinolinate + 5-phospho-alpha-D-ribose 1-diphosphate + 2 H(+) [RHEA:12733]

Sub-pathway: deamido-NAD(+) from nicotinate D-ribonucleotide
Step 1 of 1: nicotinate-nucleotide adenylyltransferase (EC 2.7.7.18). Genes: nadD (TAF16_1175, A0A178TF30)
  nicotinate beta-D-ribonucleotide + ATP + H(+) = deamido-NAD(+) + diphosphate [RHEA:22860]

Sub-pathway: NAD(+) from deamido-NAD(+) (ammonia route)
Step 1 of 1: NAD(+) synthase (EC 6.3.1.5). Genes: nadE (TAF16_2274, A0A178T682)
  deamido-NAD(+) + NH4(+) + ATP = AMP + diphosphate + NAD(+) + H(+) [RHEA:21188]

Pathway: NAD(+) biosynthesis (cofactor biosynthesis) in Anoxybacillus flavithermus.
